Glycine biosynthesis in Christiangramia gaetbulicola

Class: Amino-acid biosynthesis. Proteins placed by automatic annotation (unreviewed entries).

Sub-pathway: glycine from L-serine
Step 1 of 1: glycine hydroxymethyltransferase (EC 2.1.2.1). Genes: glyA (C8P64_2811, A0A2T6AEZ8)
  (6R)-5,10-methylene-5,6,7,8-tetrahydrofolate + glycine + H2O = (6S)-5,6,7,8-tetrahydrofolate + L-serine [RHEA:15481]
